# Protein translocation > chloroplast > thylakoid membrane SRP insertion system > TIC-to-SRP handover factor (LTD)

Organism: Brassica napus
Source: MapMan bin assignment (PLAZA 5.0)

Genes assigned to this bin (6):
C06p06070, C05p33210, A05p19870, C05p43800, A06p02830, A05p28310

Identifier: 23.1.7.1
Parent bin: Protein translocation > chloroplast > thylakoid membrane SRP insertion system
